Organism: Micromonas commoda
Source: MapMan bin assignment (PLAZA 5.0)

Genes assigned to this bin (1):
- MCO07G072

MapMan bin: Protein biosynthesis > organelle machinery > plastidial ribosome > large ribosomal subunit proteome > component psRPL1
Identifier: 17.7.2.1.1
Parent bin: Protein biosynthesis > organelle machinery > plastidial ribosome > large ribosomal subunit proteome
